# External stimuli response > light > UV-A/blue light > zeitlupe-mediated photoperception > substrate adaptor of SCF E3 ubiquitin ligase complex (ADO)

Organism: Zostera marina
Source: MapMan bin assignment (PLAZA 5.0)

Genes assigned to this bin (1):
- Zosma05g26740

Identifier: 26.1.2.3.1
Parent bin: External stimuli response > light > UV-A/blue light > zeitlupe-mediated photoperception
